One subsystem of Gut microbiome atlas model msp_1405, a genome-scale metabolic model of unclassified Lachnospiraceae (metagenomic species pangenome msp_1405): 5 reactions.
The model file names no subsystems; reactions are grouped by the subsystem or pathway that their identifiers have in BiGG, VMH, KEGG or MetaCyc, so a group may be only a fragment of its pathway.

1. Chloroacetaldehyde:NAD+ oxidoreductase, EC 1.2.1.3
   H2O + NAD + 2-Chloroethanal => NADH + 2 H+ + Chloroacetic acid  (cytosol)

2. trans-3-Chloro-2-propene-1-ol:NAD+ oxidoreductase, EC 1.1.1.1
   NAD + trans-3-Chloro-2-propene-1-ol <=> NADH + H+ + 3-Chloroallyl aldehyde  (cytosol)

3. rxn03552, EC 1.2.1.3
   H2O + 3-Chloroallyl aldehyde => 3 H+ + trans-3-Chloroacrylic acid  (cytosol)

4. cis-3-Chloro-2-propene-1-ol:NAD+ oxidoreductase, EC 1.1.1.1
   NAD + cis-3-Chloro-2-propene-1-ol <=> NADH + H+ + cis-3-Chloroallyl aldehyde  (cytosol)

5. rxn06890, EC 1.2.1.3
   H2O + cis-3-Chloroallyl aldehyde => 3 H+ + cis-3-Chloroacrylic acid  (cytosol)

Subsystem: Chloroalkane and chloroalkene degradation